Purine nucleoside salvage in Schistosoma margrebowiei

Class: Purine metabolism. Proteins placed by automatic annotation (unreviewed entries).

Member: purine-nucleoside phosphorylase (EC 2.4.2.1). Genes: SMRZ_LOCUS9290 (A0A183LZR5), SMRZ_LOCUS21613 (A0A183MZY8)
  guanosine + phosphate = alpha-D-ribose 1-phosphate + guanine [RHEA:13233]
  inosine + phosphate = alpha-D-ribose 1-phosphate + hypoxanthine [RHEA:27646]
  2'-deoxyinosine + phosphate = 2-deoxy-alpha-D-ribose 1-phosphate + hypoxanthine [RHEA:27750]
  2'-deoxyguanosine + phosphate = 2-deoxy-alpha-D-ribose 1-phosphate + guanine [RHEA:27738]
Member: purine-nucleoside phosphorylase (EC 2.4.2.1). Genes: SMRZ_LOCUS19061 (A0A183MSN6)
  a purine D-ribonucleoside + phosphate = a purine nucleobase + alpha-D-ribose 1-phosphate [RHEA:19805]
Member: purine-nucleoside phosphorylase (EC 2.4.2.1). Genes: SMRZ_LOCUS21820 (A0A3P8HBW8)
  inosine + phosphate = alpha-D-ribose 1-phosphate + hypoxanthine [RHEA:27646]
  guanosine + phosphate = alpha-D-ribose 1-phosphate + guanine [RHEA:13233]
  2'-deoxyguanosine + phosphate = 2-deoxy-alpha-D-ribose 1-phosphate + guanine [RHEA:27738]
  2'-deoxyinosine + phosphate = 2-deoxy-alpha-D-ribose 1-phosphate + hypoxanthine [RHEA:27750]
